Organism: Cyanidioschyzon merolae
Source: MapMan bin assignment (Mercator4 X4, Ensembl Plants 39)

Genes assigned to this bin (1):
- CYME_CMO109C (pre-rRNA processing protein bystin)

MapMan bin: Protein biosynthesis > cytosolic ribosome > small subunit (SSU) > SSU processome > ENP1 assembly factor
Identifier: 17.1.2.2.11
Parent bin: Protein biosynthesis > cytosolic ribosome > small subunit (SSU) > SSU processome
